Pathway: Nicotinate and nicotinamide metabolism - Corynebacterium afermentans subsp. lipophilum
KEGG pathway cafe00760
Organism: Corynebacterium afermentans subsp. lipophilum (Prokaryotes > Bacteria > Actinomycetota > Corynebacterium)
The steps and any description are KEGG's general ones. This genome's genes are matched to them by orthology.
Class: Metabolism > Metabolism of cofactors and vitamins

NAD biosynthesis, aspartate => quinolinate => NAD (module M00115, partly present):
1) L-Aspartate => Iminoaspartate. Reaction R00481 or R07410 or R07407. No gene is listed for this step.
2) Iminoaspartate => Quinolinate. Quinolinate + 2 H2O + Orthophosphate <=> Iminoaspartate + Glycerone phosphate (R04292, EC 2.5.1.72). Catalysed by quinolinate synthase: nadA (CAFEL_04795).
3) Quinolinate => Nicotinate D-ribonucleotide. Nicotinate D-ribonucleotide + Diphosphate + CO2 <=> Quinolinate + 5-Phospho-alpha-D-ribose 1-diphosphate (R03348, EC 2.4.2.19). Catalysed by nicotinate-nucleotide pyrophosphorylase (carboxylating): nadC (CAFEL_04790).
4) Nicotinate D-ribonucleotide <=> Deamino-NAD+. ATP + Nicotinate D-ribonucleotide <=> Diphosphate + Deamino-NAD+ (R03005, EC 2.7.7.18). Catalysed by nicotinate-nucleotide adenylyltransferase: nadD (CAFEL_08420).
5) Deamino-NAD+ => NAD+. ATP + Deamino-NAD+ + Ammonia <=> AMP + Diphosphate + NAD+ (R00189, EC 6.3.1.5). Catalysed by NAD+ synthase: nadE (CAFEL_08895).

Further reactions:
Succinate semialdehyde => Succinate. Succinate semialdehyde + NAD+ + H2O <=> Succinate + NADH + H+ (R00713, EC 1.2.1.16). Catalysed by succinate-semialdehyde dehydrogenase / glutarate-semialdehyde dehydrogenase: gabD1 (CAFEL_02940), gabD2 (CAFEL_06785), gabD3 (CAFEL_07825).
Succinate semialdehyde => Succinate. Succinate semialdehyde + NADP+ + H2O <=> Succinate + NADPH + H+ (R00714, EC 1.2.1.16, 1.2.1.79). Catalysed by succinate-semialdehyde dehydrogenase / glutarate-semialdehyde dehydrogenase: gabD1, gabD2, gabD3.
Nicotinate D-ribonucleotide <=> Nicotinate. Nicotinate D-ribonucleotide + Diphosphate + ADP + Orthophosphate <=> Nicotinate + 5-Phospho-alpha-D-ribose 1-diphosphate + ATP + H2O + H+ (R01724, EC 6.3.4.21). Catalysed by nicotinate phosphoribosyltransferase: pncB1 (CAFEL_08845).
Nicotinate D-ribonucleotide => Nicotinate D-ribonucleoside. Nicotinate D-ribonucleotide + H2O <=> Nicotinate D-ribonucleoside + Orthophosphate (R03346, EC 3.1.3.5). Catalysed by 5'-nucleotidase: yhcR1 (CAFEL_04040), yhcR2 (CAFEL_06240); 5'-nucleotidase: nagD (CAFEL_07810).
Deamino-NAD+ => Nicotinate D-ribonucleotide. Deamino-NAD+ + H2O <=> AMP + Nicotinate D-ribonucleotide (R03004, EC 3.6.1.22). Catalysed by NAD+ diphosphatase: nudC (CAFEL_02665).
Nicotinamide => Nicotinate. Nicotinamide + H2O <=> Nicotinate + Ammonia (R01268, EC 3.5.1.19). Catalysed by nicotinamidase/pyrazinamidase: CAFEL_08760.
NAD+ => Nicotinamide D-ribonucleotide. NAD+ + H2O <=> AMP + Nicotinamide D-ribonucleotide (R00103, EC 3.6.1.22). Catalysed by NAD+ diphosphatase: nudC.
Nicotinamide D-ribonucleotide <=> NAD+. ATP + Nicotinamide D-ribonucleotide <=> Diphosphate + NAD+ (R00137, EC 2.7.7.18). Catalysed by nicotinate-nucleotide adenylyltransferase: nadD.
NAD+ => NADP+. ATP + NAD+ <=> ADP + NADP+ (R00104, EC 2.7.1.23). Catalysed by NAD+ kinase: ppnK (CAFEL_05345).
NAD+ => Nicotinamide. NAD+ + Histone N6-acetyl-L-lysine + H2O <=> Nicotinamide + Histone-L-lysine + O-Acetyl-ADP-ribose + H+ (R10633, EC 2.3.1.286). Catalysed by NAD-dependent protein deacetylase/lipoamidase: cobB2 (CAFEL_06885).
NAD+ => Nicotinamide. NAD+ + Protein N6-acetyl-L-lysine + H2O <=> Nicotinamide + Protein lysine + O-Acetyl-ADP-ribose + H+ (R10634, EC 2.3.1.286). Catalysed by NAD-dependent protein deacetylase/lipoamidase: cobB2.
Nicotinamide D-ribonucleotide => Nicotinate D-ribonucleotide. Nicotinamide D-ribonucleotide + H2O <=> Nicotinate D-ribonucleotide + Ammonia (R02322, EC 3.5.1.42). Catalysed by nicotinamide-nucleotide amidase: cinA (CAFEL_06690).
Nicotinamide D-ribonucleotide => Nicotinamide-beta-riboside. Nicotinamide D-ribonucleotide + H2O <=> Nicotinamide-beta-riboside + Orthophosphate (R02323, EC 3.1.3.5). Catalysed by 5'-nucleotidase: yhcR1, yhcR2; 5'-nucleotidase: nagD.
